mRNA decay by 3' to 5' exoribonuclease

Organism: Schizosaccharomyces pombe
Source: Reactome R-SPO-429958; GO: nuclear-transcribed mRNA catabolic process, deadenylation-dependent decay (GO:0000288)

Inferred computationally, by protein orthology, from the curated human pathway; names of forms and residue numbers follow that pathway's proteins.

Part of: Deadenylation-dependent mRNA decay

References, PMID: 16141059, 19239894, 17245413, 15475613, 11283721, 14749774

Steps in order:

(1) Exosome Complex hydrolyzes mRNA by 3' to 5' exoribonuclease digestion
H2O + mature mRNA (eukaryotic, capped and deadenylated) -> UMP + AMP + CMP + GMP + capped oligoribonucleotide
Compartment: cytosol
Catalysed by: Exosome:SKI complex, 3'-5'-RNA exonuclease activity (active unit: DIS3) (EC 3.1.13)
Where:
  UMP = uridine 5'-monophosphate(2-)
  CMP = cytidine 5'-monophosphate(2-)
  GMP = guanosine 5'-monophosphate(2-)
  Exosome:SKI complex = complex of Exosome Complex, HBS1L, SKI complex
  Exosome Complex = complex of DIS3, Exosome Ring Hexamer, rrp40, rrp4, csl4
  Exosome Ring Hexamer = complex of mtr3, rrp46, rrp45, rrp42, ski6, rrp43(1-276)
  SKI complex = complex of 2 rec14, ski3, SKIV2L (SPCC550.03c)
References, PMID: 17545563, 19060886, 15231747, 16141059, 19239894, 17245413, 15475613, 11283721, 17174896, 19225159, 14749774
Next: step 2

(2) DCPS scavenges the 7-methylguanosine cap of mRNA
H2O + capped oligoribonucleotide -> oligoribonucleotide with a 5'-diphosphate + 7MGMP
Compartment: cytosol
Catalysed by: DCPS (nhm1), RNA exonuclease activity
Where:
  7MGMP = 7-methylguanosine 5'-phosphate(1+)
References, PMID: 15273322, 16141059, 19239894, 18441014, 15769464, 17245413, 15475613, 15068804, 11283721, 14749774

Members (15): SPCC550.03c, csl4, dis3, hbs1, mtr3, nhm1, rec14, rrp4, rrp40, rrp42, rrp43, rrp45, rrp46, ski3, ski6